BMID000000141998_fly (Mouse-GEM): Porphyrin and chlorophyll metabolism
Organism: Drosophila melanogaster
28 reactions and 63 genes.
The model file names no subsystems; reactions are grouped by the subsystem or pathway that their identifiers have in BiGG, VMH, KEGG or MetaCyc, so a group may be only a fragment of its pathway.

- holocytochrome c -> heme b + Apocytochrome c in the intracellular. 1 holocytochrome c = 1 heme b + 1 Apocytochrome c (EC 4.4.1.17), encoded by Dmel_CG6022_i. KEGG R02480. KEGG: R02480
MXNREF: MNXR59369
- H2O + heme b + Farnesyl diphosphate <-> diphosphate(3-) + ferroheme o in the intracellular. 1 H2O + 1 heme b + 1 Farnesyl diphosphate = 1 diphosphate(3-) + 1 ferroheme o (EC 2.5.1.-), encoded by Dmel_CG5037_i or MetaCyc_FBGN0032222_MONOMER_i. KEGG R07411. BIGG: HEMEOS
KEGG: R07411
METACYC: HEMEOSYN-RXN
MXNREF: MNXR55622
RHEA: 28070, 28071, 28072, 28073
SEED: rxn08707, rxn13932, rxn13942
UPA: UCR07411, UER00712
- ferroheme o -> heme a in the intracellular. 1 ferroheme o = 1 heme a, encoded by Dmel_CG3803_i. KEGG R07412. BIGG: HEMEAS
KEGG: R07412
MXNREF: MNXR2936
SEED: rxn05121, rxn12825
UPA: UCR07412, UER00713
- ATP + L-glutamate + tRNA(Glu) <-> diphosphate(3-) + AMP + L-glutamyl-tRNA(Glu) in the intracellular. 1 ATP + 1 L-glutamate + 1 tRNA(Glu) = 1 diphosphate(3-) + 1 AMP + 1 L-glutamyl-tRNA(Glu) (EC 6.1.1.17, 6.1.1.24), encoded by Dmel_CG4573_i or Dmel_CG5394_i or MetaCyc_FBGN0005674_MONOMER_i or MetaCyc_FBGN0036629_MONOMER_i or MetaCyc_FBGN0027079_MONOMER_i. KEGG R05578. BIGG: GLUTRS, GLUTRSm
KEGG: R05578
METACYC: GLURS-RXN
MXNREF: MNXR48752
REACTOME: REACT_100891, REACT_102037, REACT_102100, REACT_106125, REACT_108296, REACT_127860, REACT_133009, REACT_135178, REACT_137618, REACT_147603, REACT_15345, REACT_15505, REACT_158858, REACT_159590, REACT_31368, REACT_31611, REACT_32233, REACT_33083, REACT_78810, REACT_80121, REACT_82768, REACT_82972, REACT_89939, REACT_90007, REACT_93957, REACT_95726, REACT_96648, REACT_98274, REACT_98902
RHEA: 23540, 23541, 23542, 23543
SEED: rxn06937
- H(+) + NADPH + L-glutamyl-tRNA(Glu) <-> NADP(+) + tRNA(Glu) + (S)-4-amino-5-oxopentanoic acid zwitterion in the intracellular. 1 H(+) + 1 NADPH + 1 L-glutamyl-tRNA(Glu) = 1 (S)-4-amino-5-oxopentanoic acid zwitterion + 1 NADP(+) + 1 tRNA(Glu) (EC 1.2.1.70), no gene assigned. KEGG R04109. BIGG: GLUTRR
KEGG: R04109
METACYC: GLUTRNAREDUCT-RXN
MXNREF: MNXR48203
RHEA: 12344, 12345, 12346, 12347
SEED: rxn06591
UPA: UCR04109, UER00316
- 5-aminolevulinate <-> (S)-4-amino-5-oxopentanoic acid zwitterion in the intracellular. 1 5-aminolevulinate = 1 (S)-4-amino-5-oxopentanoic acid zwitterion (EC 5.4.3.8), no gene assigned. KEGG R02272. BIGG: G1SAT, G1SATi
BIOPATH: RXN00998
BRENDA: BR32
KEGG: R02272
METACYC: GSAAMINOTRANS-RXN
MXNREF: MNXR2422
RHEA: 14265, 14266, 14267, 14268
SEED: rxn01629
UPA: UCR02272, UER00317
- 2 H2O + NADP(+) + 131-oxo-magnesium-protoporphyrin IX 13-monomethyl ester <-> H(+) + NADPH + dioxygen + 131-hydroxy-magnesium-protoporphyrin IX 13-monomethyl ester in the intracellular. 2 H2O + 1 NADP(+) + 1 131-oxo-magnesium-protoporphyrin IX 13-monomethyl ester = 1 H(+) + 1 dioxygen + 1 NADPH + 1 131-hydroxy-magnesium-protoporphyrin IX 13-monomethyl ester (EC 1.14.13.81), no gene assigned. KEGG R06266. KEGG: R06266
METACYC: RXN-5283
MXNREF: MNXR37660
- H2O + NADP(+) + 131-hydroxy-magnesium-protoporphyrin IX 13-monomethyl ester <-> H(+) + NADPH + dioxygen + magnesium-protoporphyrin IX 13-monomethyl ester in the intracellular. 1 H2O + 1 NADP(+) + 1 131-hydroxy-magnesium-protoporphyrin IX 13-monomethyl ester = 1 H(+) + 1 dioxygen + 1 NADPH + 1 magnesium-protoporphyrin IX 13-monomethyl ester (EC 1.14.13.81), no gene assigned. KEGG R06265. KEGG: R06265
METACYC: RXN-5282
MXNREF: MNXR51738
- S-adenosyl-L-homocysteine + magnesium-protoporphyrin IX 13-monomethyl ester <-> S-adenosyl-L-methionine + Mg-protoporphyrin in the intracellular. 1 S-adenosyl-L-homocysteine + 1 magnesium-protoporphyrin IX 13-monomethyl ester = 1 S-adenosyl-L-methionine + 1 Mg-protoporphyrin (EC 2.1.1.11), no gene assigned. KEGG R04237. BIOPATH: RXN01229
KEGG: R04237
METACYC: RXN-MG-PROTOPORPHYRIN-METHYLESTER-SYN
MXNREF: MNXR51131
SEED: rxn02959
- 2 CO(2) + 2 L-methionine zwitterion + 2 5'-deoxyadenosine + protoporphyrinogen(2-) <-> 2 S-adenosyl-L-methionine + coproporphyrinogen III(4-) in the intracellular. 2 CO(2) + 2 5'-deoxyadenosine + 1 protoporphyrinogen(2-) + 2 L-methionine zwitterion = 2 S-adenosyl-L-methionine + 1 coproporphyrinogen III(4-) (EC 1.3.99.22), encoded by Dmel_CG3433_i. KEGG R06895. BIGG: CPPPGO2
BRENDA: BR48612
KEGG: R06895
METACYC: HEMN-RXN
MXNREF: MNXR1273
RHEA: 15425, 15426, 15427, 15428
SEED: rxn04704
UPA: UCR06895, UER00323
- 2 H(+) + dioxygen + coproporphyrinogen III(4-) -> 2 H2O + 2 CO(2) + protoporphyrinogen(2-) in the intracellular. 2 H(+) + 1 dioxygen + 1 coproporphyrinogen III(4-) = 2 CO(2) + 2 H2O + 1 protoporphyrinogen(2-) (EC 1.3.3.3), encoded by Dmel_CG3433_i or MetaCyc_FBGN0021944_MONOMER_i. KEGG R03220. BIGG: CPPPGO
BIOPATH: RXN00664
BRENDA: BR36839, BR49165, BS258681
KEGG: R03220
METACYC: RXN0-1461
MXNREF: MNXR1272
RHEA: 18257, 18258, 18259, 18260
UPA: UCR03220, UER00322
- H2O + ATP + Protoporphyrin + Mg(2+) <-> 3 H(+) + ADP + phosphate + Mg-protoporphyrin in the intracellular. 1 H2O + 1 ATP + 1 Mg(2+) + 1 Protoporphyrin = 3 H(+) + 1 ADP + 1 phosphate + 1 Mg-protoporphyrin (EC 6.6.1.1), no gene assigned. KEGG R03877. BIGG: MPML
KEGG: R03877
METACYC: RXN1F-20
MXNREF: MNXR55730
SEED: rxn02733
- 4 H(+) + dioxygen + 4 Fe(2+) <-> 2 H2O + 4 Fe(3+) in the intracellular. 4 H(+) + 4 Fe(2+) + 1 dioxygen = 4 Fe(3+) + 2 H2O (EC 1.16.3.1), encoded by Dmel_CG2216_i or Dmel_CG2216_2_i or Dmel_CG2216_3_i or Dmel_CG4349_i or MetaCyc_FBGN0039387_MONOMER_i or MetaCyc_FBGN0032116_MONOMER_i. KEGG R00078. BIGG: FEROpp
BRENDA: BR40373
KEGG: R00078
METACYC: RXN0-1483
MXNREF: MNXR2250
RHEA: 11148, 11149, 11150, 11151
- 3 H2O + FAD + carbon monoxide(1+) + Fe(3+) + biliverdin(2-) + globin -> 3 dioxygen + FADH2 + hemoglobin in the intracellular. 1 Fe(3+) + 3 H2O + 1 carbon monoxide(1+) + 1 biliverdin(2-) + 1 FAD + 1 globin = 1 FADH2 + 3 dioxygen + 1 hemoglobin (EC 1.14.99.3), encoded by Dmel_CG14716_i. KEGG R03683. KEGG: R03683
MXNREF: MNXR59514
- 2 H2O + NADP(+) + divinyl protochlorophyllide a <-> H(+) + NADPH + dioxygen + 131-oxo-magnesium-protoporphyrin IX 13-monomethyl ester in the intracellular. 2 H2O + 1 NADP(+) + 1 divinyl protochlorophyllide a = 1 H(+) + 1 dioxygen + 1 NADPH + 1 131-oxo-magnesium-protoporphyrin IX 13-monomethyl ester (EC 1.14.13.81), no gene assigned. KEGG R06267. KEGG: R06267
METACYC: RXN-5284
MXNREF: MNXR37661
- H(+) + NADPH + divinyl protochlorophyllide a <-> NADP(+) + monovinyl protochlorophyllide a in the intracellular. 1 H(+) + 1 NADPH + 1 divinyl protochlorophyllide a = 1 NADP(+) + 1 monovinyl protochlorophyllide a (EC 1.3.1.33, 1.3.1.75), no gene assigned. KEGG R06896. BIOPATH: RXN01065
KEGG: R06896
METACYC: RXN1F-72
MXNREF: MNXR38021
SEED: rxn04705
- H(+) + NADPH + monovinyl protochlorophyllide a <-> NADP(+) + chlorophyllide a in the intracellular. 1 H(+) + 1 NADPH + 1 monovinyl protochlorophyllide a = 1 NADP(+) + 1 chlorophyllide a (EC 1.3.1.33), no gene assigned. KEGG R03845. BIOPATH: RXN01222
KEGG: R03845
METACYC: RXN1F-10
MXNREF: MNXR38018
SEED: rxn02716
- 2 H(+) + heme b -> Fe(2+) + Protoporphyrin in the intracellular. 2 H(+) + 1 heme b = 1 Fe(2+) + 1 Protoporphyrin (EC 4.99.1.1), encoded by Dmel_CG2098_i or MetaCyc_FBGN0024891_MONOMER_i. KEGG R00310. BIGG: FCLT, FCLTm
KEGG: R00310
METACYC: PROTOHEMEFERROCHELAT-RXN, RXN0-6258
MXNREF: MNXR55401
RHEA: 22584, 22585, 22586, 22587
SEED: rxn00224, rxn12218
UPA: UCR00310, UER00325
- 3 hydrogen peroxide + Protoporphyrin -> 3 dioxygen + protoporphyrinogen(2-) in the intracellular. 3 hydrogen peroxide + 1 Protoporphyrin = 1 protoporphyrinogen(2-) + 3 dioxygen (EC 1.3.3.4), encoded by Dmel_CG5796_i or MetaCyc_FBGN0020018_MONOMER_i or MetaCyc_FBGN0031817_MONOMER_i. KEGG R03222. BRENDA: BR36840
KEGG: R03222
METACYC: PROTOPORGENOXI-RXN
MXNREF: MNXR56673
REACTOME: REACT_104201, REACT_126103, REACT_29704, REACT_29970, REACT_30219, REACT_30356, REACT_33094, REACT_33940, REACT_85929, REACT_86631, REACT_91379, REACT_91468, REACT_9418, REACT_94800, REACT_98849
RHEA: 25576, 25577, 25578, 25579
UPA: UCR03222, UER00324
- 3 Menaquinol + Protoporphyrin -> 3 Menaquinone + protoporphyrinogen(2-) in the intracellular. 1 Protoporphyrin + 3 Menaquinol = 1 protoporphyrinogen(2-) + 3 Menaquinone (EC 1.3.5.3), encoded by Dmel_CG5796_i. KEGG R09489. KEGG: R09489
MXNREF: MNXR61165
- 4 H(+) + uroporphyrinogen III(8-) -> 4 CO(2) + coproporphyrinogen III(4-) in the intracellular. 4 H(+) + 1 uroporphyrinogen III(8-) = 4 CO(2) + 1 coproporphyrinogen III(4-) (EC 4.1.1.37), encoded by Dmel_CG1818_i or Dmel_CG1818_2_i or Dmel_CG1818_3_i or MetaCyc_FBGN0015709_MONOMER_i or MetaCyc_FBGN0033428_MONOMER_i. KEGG R03197. BIGG: UPPDC1
BIOPATH: RXN01359
BRENDA: BR296
KEGG: R03197
METACYC: UROGENDECARBOX-RXN
MXNREF: MNXR5288
REACTOME: REACT_103747, REACT_105404, REACT_106757, REACT_109189, REACT_110049, REACT_115726, REACT_77869, REACT_77882, REACT_78935, REACT_78941, REACT_81562, REACT_82213, REACT_83091, REACT_84852, REACT_85682, REACT_9422, REACT_97602
RHEA: 19865, 19866, 19867, 19868
SEED: rxn02288
UPA: UCR03197, UER00321
- H2O + uroporphyrinogen III(8-) -> preuroporphyrinogen(8-) in the intracellular. 1 H2O + 1 uroporphyrinogen III(8-) = 1 preuroporphyrinogen(8-) (EC 4.2.1.75), encoded by Dmel_CG1885_i. KEGG R03165. BIGG: UPP3S
BIOPATH: RXN00918
BRENDA: BR452, BS2107
KEGG: R03165
MXNREF: MNXR5287
REACTOME: REACT_102627, REACT_104957, REACT_109048, REACT_116029, REACT_136983, REACT_33499, REACT_77260, REACT_81186, REACT_82801, REACT_84413, REACT_9526, REACT_99974
RHEA: 18965, 18966, 18967, 18968
SEED: rxn02264
UPA: UCR03165, UER00320
- 4 H(+) + uroporphyrinogen I -> 4 CO(2) + coproporphyrinogen I in the intracellular. 4 H(+) + 1 uroporphyrinogen I = 4 CO(2) + 1 coproporphyrinogen I (EC 4.1.1.37), encoded by Dmel_CG1818_i or Dmel_CG1818_2_i or Dmel_CG1818_3_i. KEGG R04972. BIGG: UPPDC2
BIOPATH: RXN00678
KEGG: R04972
METACYC: RXN-10642
MXNREF: MNXR5289
REACTOME: REACT_103588, REACT_104300, REACT_104505, REACT_106469, REACT_116160, REACT_127924, REACT_33030, REACT_77233, REACT_77641, REACT_81296, REACT_84384, REACT_88601, REACT_89025, REACT_92352, REACT_93060, REACT_9436, REACT_94767
RHEA: 31239, 31240, 31241, 31242
SEED: rxn03384
- H2O + 4 porphobilinogen(1-) -> 4 NH4(+) + preuroporphyrinogen(8-) in the intracellular. 1 H2O + 4 porphobilinogen(1-) = 4 NH4(+) + 1 preuroporphyrinogen(8-) (EC 2.5.1.61, 4.2.1.24, 4.3.1.8), encoded by Dmel_CG9165_i. KEGG R00084. BIGG: HMBS
BIOPATH: RXN00155
BRENDA: BR44288
KEGG: R00084
MXNREF: MNXR2980
REACTOME: REACT_109251, REACT_111975, REACT_112064, REACT_112125, REACT_112182, REACT_112412, REACT_112891, REACT_112987, REACT_113975, REACT_114418, REACT_114514, REACT_114679, REACT_114680, REACT_116165, REACT_135579, REACT_140435, REACT_142207, REACT_145624, REACT_9446
RHEA: 13185, 13186, 13187, 13188
SEED: rxn00060
UPA: UCR00084, UER00319
- 2 H2O + H(+) + porphobilinogen(1-) -> 2 5-aminolevulinate in the intracellular. 1 H(+) + 2 H2O + 1 porphobilinogen(1-) = 2 5-aminolevulinate (EC 4.2.1.24), encoded by Dmel_CG10335_i or MetaCyc_FBGN0036271_MONOMER_i. KEGG R00036. BIGG: PPBNGS
BIOPATH: RXN00685
BRENDA: BR22826
KEGG: R00036
METACYC: PORPHOBILSYNTH-RXN
MXNREF: MNXR4380
REACTOME: REACT_102149, REACT_105735, REACT_108067, REACT_108366, REACT_109551, REACT_115799, REACT_29574, REACT_30060, REACT_34582, REACT_78417, REACT_79090, REACT_86208, REACT_86506, REACT_87228, REACT_87418, REACT_91105, REACT_93306, REACT_9430, REACT_95615, REACT_95858
RHEA: 24064, 24065, 24066, 24067
SEED: rxn00029
UPA: UCR00036, UER00318
- H(+) + NADPH + biliverdin(2-) -> NADP(+) + bilirubin(2-) in the intracellular. 1 H(+) + 1 biliverdin(2-) + 1 NADPH = 1 NADP(+) + 1 bilirubin(2-) (EC 1.3.1.24), encoded by MetaCyc_FBGN0037749_MONOMER_i. KEGG R02393. BIGG: BILIRED
BIOPATH: RXN00945
KEGG: R02393
METACYC: BILIVERDIN-REDUCTASE-RXN
MXNREF: MNXR956
REACTOME: REACT_130712, REACT_22177, REACT_31500, REACT_32959, REACT_34270, REACT_81350, REACT_88875, REACT_89833, REACT_91067, REACT_91178, REACT_93458
RHEA: 15793, 15794, 15795, 15796
SEED: rxn01723
- 2 UDP-alpha-D-glucuronate(3-) + bilirubin(2-) -> 2 UDP + bis(beta-glucosyluronate)bilirubin in the intracellular. 1 bilirubin(2-) + 2 UDP-alpha-D-glucuronate(3-) = 1 bis(beta-glucosyluronate)bilirubin + 2 UDP (EC 2.4.1.17), encoded by Dmel_CG10178_i or Dmel_CG11012_i or Dmel_CG11289_i or Dmel_CG13270_i or Dmel_CG13271_i or Dmel_CG15661_i or Dmel_CG15902_i or Dmel_CG17200_i or Dmel_CG17323_i or Dmel_CG17323_2_i or Dmel_CG17932_i or Dmel_CG31002_i or Dmel_CG3797_i or Dmel_CG4302_i or Dmel_CG4414_i or Dmel_CG4772_i or Dmel_CG5724_i or Dmel_CG5999_i or Dmel_CG6475_i or Dmel_CG6633_i or Dmel_CG6644_i or Dmel_CG6649_i or Dmel_CG6653_i or Dmel_CG6658_i or Dmel_CG8652_i or Dmel_CG9481_i. KEGG R02389. BIGG: UGT1A2r
KEGG: R02389
MXNREF: MNXR56016
SEED: rxn01721
- 2 H2O + 3 AH2 + bis(beta-glucosyluronate)bilirubin -> 3 an oxidized electron acceptor + 2 D-glucopyranuronate + D-Urobilinogen in the intracellular. 1 bis(beta-glucosyluronate)bilirubin + 2 H2O + 3 AH2 = 2 D-glucopyranuronate + 3 an oxidized electron acceptor + 1 D-Urobilinogen (EC 1.-.-.-, 3.2.1.31), encoded by Dmel_CG15117_i or Dmel_CG15117_2_i or Dmel_CG15117_3_i or Dmel_CG2135_i. KEGG R04979. KEGG: R04979
MXNREF: MNXR59751
SEED: rxn11641